# Methane metabolism - Ochrobactrum sp. MT180101
KEGG pathway ocr00680
Organism: Ochrobactrum sp. MT180101 (Prokaryotes > Bacteria > Alphaproteobacteria > Ochrobactrum)
Genes are placed on KEGG's reference pathway by orthology. The organism may not use every step.
Class: Metabolism > Energy metabolism

Serine biosynthesis, glycerate-3P => serine (module M00020, complete in this genome)
(1) 3-Phospho-D-glycerate => 3-Phosphonooxypyruvate. 3-Phospho-D-glycerate + NAD+ <=> 3-Phosphonooxypyruvate + NADH + H+ (R01513, EC 1.1.1.95). Catalysed by D-3-phosphoglycerate dehydrogenase / 2-oxoglutarate reductase: HGK82_09965, serA (HGK82_18645).
(2) 3-Phosphonooxypyruvate => O-Phospho-L-serine. O-Phospho-L-serine + 2-Oxoglutarate <=> 3-Phosphonooxypyruvate + L-Glutamate (R04173, EC 2.6.1.52). Catalysed by phosphoserine aminotransferase: HGK82_09970.
(3) O-Phospho-L-serine => L-Serine. O-Phospho-L-serine + H2O <=> L-Serine + Orthophosphate (R00582, EC 3.1.3.3). Catalysed by phosphoserine phosphatase: serB (HGK82_07385).

Formaldehyde assimilation, xylulose monophosphate pathway (module M00344, partly present)
(1) Formaldehyde => Glycerone. Reaction R01440. No gene is listed for this step.
(2) Glycerone => Glycerone phosphate. Reaction R01011. No gene is listed for this step.
(3) Glycerone phosphate <=> D-Fructose 1,6-bisphosphate. D-Fructose 1,6-bisphosphate <=> Glycerone phosphate + D-Glyceraldehyde 3-phosphate (R01068, EC 4.1.2.13). Catalysed by fructose-bisphosphate aldolase, class I: HGK82_10190; fructose-bisphosphate aldolase, class II: HGK82_17615.
(4) D-Fructose 1,6-bisphosphate => D-Fructose 6-phosphate. D-Fructose 1,6-bisphosphate + H2O <=> D-Fructose 6-phosphate + Orthophosphate (R00762, EC 3.1.3.11). Catalysed by fructose-1,6-bisphosphatase I: HGK82_17610; fructose-1,6-bisphosphatase II / sedoheptulose-1,7-bisphosphatase: glpX (HGK82_06320).

Further reactions
  Glycine => L-Serine. 5,10-Methylenetetrahydrofolate + Glycine + H2O <=> Tetrahydrofolate + L-Serine (R00945, EC 2.1.2.1). Catalysed by glycine hydroxymethyltransferase: HGK82_03545.
  D-Glycerate => 2-Phospho-D-glycerate. D-Glycerate + ATP <=> 2-Phospho-D-glycerate + ADP (R08572, EC 2.7.1.165). Catalysed by glycerate 2-kinase: HGK82_01585.
  2-Phospho-D-glycerate <=> Phosphoenolpyruvate. 2-Phospho-D-glycerate <=> Phosphoenolpyruvate + H2O (R00658, EC 4.2.1.11). Catalysed by enolase 1/2/3: eno (HGK82_05630).
  Oxaloacetate => (S)-Malate. (S)-Malate + NAD+ <=> Oxaloacetate + NADH + H+ (R00342, EC 1.1.1.37). Catalysed by malate dehydrogenase: mdh (HGK82_11430).
  Acetate <=> Acetyl phosphate. ATP + Acetate <=> ADP + Acetyl phosphate (R00315, EC 2.7.2.1). Catalysed by acetate kinase: HGK82_16090.
  Acetyl phosphate <=> Acetyl-CoA. Acetyl-CoA + Orthophosphate <=> CoA + Acetyl phosphate (R00230, EC 2.3.1.8). Catalysed by phosphate acetyltransferase: pta (HGK82_15830).
  Acetate <=> Acetyl-CoA. ATP + Acetate + CoA <=> AMP + Diphosphate + Acetyl-CoA (R00235, EC 6.2.1.1). Catalysed by acetyl-CoA synthetase: acs (HGK82_10580), HGK82_18670.
  (2R)-3-Sulfolactate => 3-Sulfopyruvate. (2R)-3-Sulfolactate + NAD+ <=> 3-Sulfopyruvate + NADH + H+ (R07136, EC 1.1.1.37). Catalysed by malate dehydrogenase: mdh.
  L-Serine => 5,10-Methylenetetrahydromethanopterin. L-Serine + 5,6,7,8-Tetrahydromethanopterin <=> 5,10-Methylenetetrahydromethanopterin + Glycine + H2O (R09099, EC 2.1.2.1). Catalysed by glycine hydroxymethyltransferase: HGK82_03545.
  2-Phospho-D-glycerate <=> 3-Phospho-D-glycerate (R01518, EC 5.4.2.11). Catalysed by 2,3-bisphosphoglycerate-dependent phosphoglycerate mutase: HGK82_09395.
  Formate => CO2. Formate + NAD+ <=> H+ + CO2 + NADH (R00519, EC 1.17.1.9). Catalysed by formate dehydrogenase major subunit: fdnG (HGK82_17390); formate dehydrogenase iron-sulfur subunit: fdxH (HGK82_17395); formate dehydrogenase subunit gamma: HGK82_17400.
  Formaldehyde => Formate. Formaldehyde + NAD+ + H2O <=> Formate + NADH + H+ (R00604, EC 1.2.1.46). Catalysed by glutathione-independent formaldehyde dehydrogenase: fdhA (HGK82_19755).
  S-(Hydroxymethyl)glutathione => S-Formylglutathione. S-(Hydroxymethyl)glutathione + NAD+ <=> S-Formylglutathione + NADH + H+ (R06983, EC 1.1.1.284). Catalysed by S-(hydroxymethyl)glutathione dehydrogenase / alcohol dehydrogenase: HGK82_13120.
  S-Formylglutathione => Formate. S-Formylglutathione + H2O <=> Formate + Glutathione (R00527, EC 3.1.2.12). Catalysed by S-formylglutathione hydrolase: fghA (HGK82_13105).
  Dimethylamine => Methylamine. Dimethylamine + H2O + Electron-transferring flavoprotein <=> Methylamine + Formaldehyde + Reduced electron-transferring flavoprotein (R01588, EC 1.5.8.1). Catalysed by dimethylamine/trimethylamine dehydrogenase: HGK82_18870.
  Trimethylamine => Dimethylamine. Trimethylamine + H2O + Electron-transferring flavoprotein <=> Dimethylamine + Formaldehyde + Reduced electron-transferring flavoprotein (R02511, EC 1.5.8.2). Catalysed by dimethylamine/trimethylamine dehydrogenase: HGK82_18870.

Modules complete in this genome
  Serine biosynthesis, glycerate-3P => serine (M00020)
